EMBL GEMs Syntrophorhabdus aromaticivorans UI: Glycine and Serine Metabolism
Organism: Syntrophorhabdus aromaticivorans UI
6 reactions and 7 genes.
The model file names no subsystems; reactions are grouped by the subsystem or pathway that their identifiers have in BiGG, VMH, KEGG or MetaCyc, so a group may be only a fragment of its pathway.

1. Glycerate kinase, EC 2.7.1.31
   ATP + (R)-Glycerate => D-Glycerate 2-phosphate + ADP + H+  (cytosol)
   Genes: WP_038003513.1

2. Phosphoglycerate dehydrogenase, EC 1.1.1.95
   3-Phospho-D-glycerate + NAD+ => 3-Phosphohydroxypyruvate + H+ + NADH  (cytosol)
   Genes: WP_028894392.1 or WP_051409120.1

3. Phosphoserine transaminase, EC 2.6.1.52
   3-Phosphohydroxypyruvate + L-Glutamate => 2-Oxoglutarate + O-Phospho-L-serine  (cytosol)

4. Phosphoserine phosphatase (L-serine), EC 3.1.3.3
   H2O + O-Phospho-L-serine => Phosphate + L-Serine  (cytosol)
   Genes: WP_028894463.1 or WP_051409406.1

5. Glycine hydroxymethyltransferase, reversible, EC 2.1.2.1
   L-Serine + 5,6,7,8-Tetrahydrofolate <=> Glycine + H2O + 5,10-Methylenetetrahydrofolate  (cytosol)
   Genes: WP_028894028.1

6. L-threonine dehydrogenase, EC 1.1.1.103
   NAD+ + L-Threonine => L-2-Amino-3-oxobutanoate + H+ + NADH  (cytosol)
   Genes: WP_028895840.1